7-cyano-7-deazaguanine biosynthesis in Hanamia caeni

Class: Purine metabolism. Proteins placed by automatic annotation (unreviewed entries).

Member: 6-carboxytetrahydropterin synthase (EC 4.1.2.50). Genes: EFY79_01290 (A0A3M9NRP5), EFY79_01295 (A0A3M9NSD5)
  7,8-dihydroneopterin 3'-triphosphate + H2O = 6-carboxy-5,6,7,8-tetrahydropterin + triphosphate + acetaldehyde + 2 H(+) [RHEA:27966]
Member: 7-carboxy-7-deazaguanine synthase (EC 4.3.99.3). Genes: queE (EFY79_07230, A0A3M9NJN8)
  6-carboxy-5,6,7,8-tetrahydropterin + H(+) = 7-carboxy-7-carbaguanine + NH4(+) [RHEA:27974]
